Entner-Doudoroff pathway in Pseudoxanthomonas suwonensis 11-1

Class: Carbohydrate metabolism. Proteins placed by automatic annotation (unreviewed entries).

Member: phosphogluconate dehydratase (EC 4.2.1.12). Genes: edd (Psesu_1289, E6WSY1)
  6-phospho-D-gluconate = 2-dehydro-3-deoxy-6-phospho-D-gluconate + H2O [RHEA:17277]
